ecModel_batch_curated (Yeast-Species-GEMs, ec_Zygosaccharomyces_rouxii_GEM): Oxidative phosphorylation
Organism: Zygosaccharomyces rouxii
14 reactions and 55 genes.

1. ATPase, cytosolic (r_0227), EC 3.6.1.5, 3.6.3.6
   ATP [cytoplasm] + H2O [cytoplasm] -> ADP [cytoplasm] + H+ [extracellular] + phosphate [cytoplasm]
   Genes: C5DVU8_ZYGRC

2. inorganic diphosphatase (r_0568), EC 3.6.1.1
   diphosphate + H2O -> H+ + 2 phosphate  (cytoplasm)
   Genes: C5DPN8_ZYGRC

3. inorganic diphosphatase (r_0569), EC 3.6.1.1
   diphosphate + H2O -> H+ + 2 phosphate  (mitochondrion)
   Genes: C5E0L2_ZYGRC

4. V-ATPase, Golgi (r_1085), EC 3.1.-.-, 3.6.3.14
   ATP [cytoplasm] + H+ [cytoplasm] + H2O [cytoplasm] -> ADP [cytoplasm] + 2 H+ [Golgi] + phosphate [cytoplasm]
   Genes: (C5DUI3_ZYGRC and C5DTL5_ZYGRC and C5E454_ZYGRC and C5DW67_ZYGRC and C5DNW4_ZYGRC and C5E0Z4_ZYGRC and C5E3X6_ZYGRC and C5DS79_ZYGRC and C5E3Z6_ZYGRC and C5E4P9_ZYGRC and C5E114_ZYGRC) or (C5DUI3_ZYGRC and C5DTL5_ZYGRC and C5E454_ZYGRC and C5DW67_ZYGRC and C5DNW4_ZYGRC and C5E0Z4_ZYGRC and C5E3X6_ZYGRC and C5DS79_ZYGRC and C5DY08_ZYGRC and C5E4P9_ZYGRC and C5E114_ZYGRC)

5. V-ATPase, vacuole (r_1086), EC 3.1.-.-, 3.6.3.14
   ATP [cytoplasm] + H+ [cytoplasm] + H2O [cytoplasm] -> ADP [cytoplasm] + 2 H+ [vacuole] + phosphate [cytoplasm]
   Genes: (C5DUI3_ZYGRC and C5DTL5_ZYGRC and C5E454_ZYGRC and C5DW67_ZYGRC and C5DNW4_ZYGRC and C5E0Z4_ZYGRC and C5E3X6_ZYGRC and C5DS79_ZYGRC and C5E3Z6_ZYGRC and C5E4P9_ZYGRC and C5E114_ZYGRC) or (C5DUI3_ZYGRC and C5DTL5_ZYGRC and C5E454_ZYGRC and C5DW67_ZYGRC and C5DNW4_ZYGRC and C5E0Z4_ZYGRC and C5E3X6_ZYGRC and C5DS79_ZYGRC and C5DY08_ZYGRC and C5E4P9_ZYGRC and C5E114_ZYGRC)

6. ATP synthase (arm) (arm_r_0226)
   ADP [mitochondrion] + 3 H+ [cytoplasm] + phosphate [mitochondrion] -> pmet_r_0226 [mitochondrion]
   Genes: (C5DYH5_ZYGRC and C5DPI5_ZYGRC and C5DPL4_ZYGRC and C5E105_ZYGRC and C5DVZ5_ZYGRC and C5E1V5_ZYGRC and C5DUV7_ZYGRC and C5E3V4_ZYGRC and C5DWH3_ZYGRC and C5DRG7_ZYGRC and C5DP03_ZYGRC) or (C5DYH5_ZYGRC and C5DPI5_ZYGRC and C5DPL4_ZYGRC and C5E105_ZYGRC and C5E1V5_ZYGRC and C5DUV7_ZYGRC and C5E3V4_ZYGRC and C5DWH3_ZYGRC and C5DRG7_ZYGRC and C5DP03_ZYGRC) or (C5DYH5_ZYGRC and C5DPI5_ZYGRC and C5DPL4_ZYGRC and C5E105_ZYGRC and C5DVZ5_ZYGRC and C5E1V5_ZYGRC and C5DWR5_ZYGRC and C5DUV7_ZYGRC and C5E3V4_ZYGRC and C5DWH3_ZYGRC and C5DRZ1_ZYGRC and C5DRG7_ZYGRC and C5DSU2_ZYGRC and C5DR56_ZYGRC and C5DP03_ZYGRC)

7. ATP synthase (No1) (r_0226No1)
   pmet_r_0226 [mitochondrion] + 2.8842e-07 prot_C5DP03 [cytoplasm] + 2.8842e-07 prot_C5DPI5 [cytoplasm] + 2.8842e-07 prot_C5DPL4 [cytoplasm] + 2.8842e-07 prot_C5DRG7 [cytoplasm] + 2.8842e-07 prot_C5DUV7 [cytoplasm] + 2.8842e-07 prot_C5DVZ5 [cytoplasm] + 2.8842e-07 prot_C5DWH3 [cytoplasm] + 2.8842e-07 prot_C5DYH5 [cytoplasm] + 2.8842e-07 prot_C5E105 [cytoplasm] + 2.8842e-07 prot_C5E1V5 [cytoplasm] + 2.8842e-07 prot_C5E3V4 [cytoplasm] -> ATP [mitochondrion] + 2 H+ [mitochondrion] + H2O [mitochondrion]
   Genes: C5DYH5_ZYGRC and C5DPI5_ZYGRC and C5DPL4_ZYGRC and C5E105_ZYGRC and C5DVZ5_ZYGRC and C5E1V5_ZYGRC and C5DUV7_ZYGRC and C5E3V4_ZYGRC and C5DWH3_ZYGRC and C5DRG7_ZYGRC and C5DP03_ZYGRC

8. ATP synthase (No2) (r_0226No2)
   pmet_r_0226 [mitochondrion] + 2.8842e-07 prot_C5DP03 [cytoplasm] + 2.8842e-07 prot_C5DPI5 [cytoplasm] + 2.8842e-07 prot_C5DPL4 [cytoplasm] + 2.8842e-07 prot_C5DRG7 [cytoplasm] + 2.8842e-07 prot_C5DUV7 [cytoplasm] + 2.8842e-07 prot_C5DWH3 [cytoplasm] + 2.8842e-07 prot_C5DYH5 [cytoplasm] + 2.8842e-07 prot_C5E105 [cytoplasm] + 2.8842e-07 prot_C5E1V5 [cytoplasm] + 2.8842e-07 prot_C5E3V4 [cytoplasm] -> ATP [mitochondrion] + 2 H+ [mitochondrion] + H2O [mitochondrion]
   Genes: C5DYH5_ZYGRC and C5DPI5_ZYGRC and C5DPL4_ZYGRC and C5E105_ZYGRC and C5E1V5_ZYGRC and C5DUV7_ZYGRC and C5E3V4_ZYGRC and C5DWH3_ZYGRC and C5DRG7_ZYGRC and C5DP03_ZYGRC

9. ATP synthase (No3) (r_0226No3)
   pmet_r_0226 [mitochondrion] + 2.8842e-07 prot_C5DP03 [cytoplasm] + 2.8842e-07 prot_C5DPI5 [cytoplasm] + 2.8842e-07 prot_C5DPL4 [cytoplasm] + 2.8842e-07 prot_C5DRG7 [cytoplasm] + 2.8842e-07 prot_C5DUV7 [cytoplasm] + 2.8842e-07 prot_C5DVZ5 [cytoplasm] + 2.8842e-07 prot_C5DWH3 [cytoplasm] + 2.8842e-07 prot_C5DYH5 [cytoplasm] + 2.8842e-07 prot_C5E105 [cytoplasm] + 2.8842e-07 prot_C5E1V5 [cytoplasm] + 2.8842e-07 prot_C5E3V4 [cytoplasm] + 2.8842e-07 prot_C5DR56 [cytoplasm] + 2.8842e-07 prot_C5DRZ1 [cytoplasm] + 2.8842e-07 prot_C5DSU2 [cytoplasm] + 2.8842e-07 prot_C5DWR5 [cytoplasm] -> ATP [mitochondrion] + 2 H+ [mitochondrion] + H2O [mitochondrion]
   Genes: C5DYH5_ZYGRC and C5DPI5_ZYGRC and C5DPL4_ZYGRC and C5E105_ZYGRC and C5DVZ5_ZYGRC and C5E1V5_ZYGRC and C5DWR5_ZYGRC and C5DUV7_ZYGRC and C5E3V4_ZYGRC and C5DWH3_ZYGRC and C5DRZ1_ZYGRC and C5DRG7_ZYGRC and C5DSU2_ZYGRC and C5DR56_ZYGRC and C5DP03_ZYGRC

10. Heme O synthase (No1) (r_0531No1)
   farnesyl diphosphate [mitochondrion] + ferroheme b [mitochondrion] + H2O [mitochondrion] + 8.4175e-05 prot_C5DYC7 [cytoplasm] -> diphosphate [mitochondrion] + heme o [mitochondrion]
   Genes: C5DYC7_ZYGRC

11. ferrocytochrome-c:oxygen oxidoreductase (r_0438), EC 1.9.3.1
   ferrocytochrome c [mitochondrion] + 1.266 H+ [mitochondrion] + 0.25 oxygen [mitochondrion] -> ferricytochrome c [mitochondrion] + 0.633 H+ [cytoplasm] + 0.5 H2O [mitochondrion]
   Genes: (ZYRO0D17336g and C5DRZ5_ZYGRC and C5DQA7_ZYGRC and C5DRD9_ZYGRC and C5DZR2_ZYGRC and C5DXN8_ZYGRC) or (C5DRZ5_ZYGRC and C5DXI1_ZYGRC and C5E199_ZYGRC and C5E1A2_ZYGRC and C5E0W7_ZYGRC and C5DQ53_ZYGRC and C5DRZ4_ZYGRC) or (C5DRZ5_ZYGRC and C5DXI1_ZYGRC and C5E199_ZYGRC and C5E1A2_ZYGRC and C5E0W7_ZYGRC and C5DQ54_ZYGRC and C5DRZ4_ZYGRC)

12. ubiquinol:ferricytochrome c reductase (No1) (r_0439No1)
   2 ferricytochrome c [mitochondrion] + 1.266 H+ [mitochondrion] + ubiquinol-6 [mitochondrion] + 2.6838e-06 prot_C5DXI1 [cytoplasm] + 2.6838e-06 prot_C5DRS1 [cytoplasm] + 2.6838e-06 prot_C5DSE1 [cytoplasm] + 2.6838e-06 prot_C5DWL1 [cytoplasm] + 2.6838e-06 prot_C5DZ51 [cytoplasm] + 2.6838e-06 prot_C5E143 [cytoplasm] + 2.6838e-06 prot_C5E3V3 [cytoplasm] + 2.6838e-06 prot_C5E462 [cytoplasm] -> 2 ferrocytochrome c [mitochondrion] + 2.532 H+ [cytoplasm] + ubiquinone-6 [mitochondrion]
   Genes: C5E143_ZYGRC and C5DZ51_ZYGRC and C5E462_ZYGRC and C5DXI1_ZYGRC and C5DWL1_ZYGRC and C5DRS1_ZYGRC and C5DSE1_ZYGRC and C5E3V3_ZYGRC

13. succinate dehydrogenase (ubiquinone-6) (No1) (r_1021No1)
   succinate [mitochondrion] + ubiquinone-6 [mitochondrion] + 1.6633e-06 prot_C5DSX9 [cytoplasm] + 1.6633e-06 prot_C5DTR7 [cytoplasm] + 1.6633e-06 prot_C5DZW6 [cytoplasm] + 1.6633e-06 prot_C5E1E5 [cytoplasm] -> fumarate [mitochondrion] + ubiquinol-6 [mitochondrion]
   Genes: ZYRO0C03828g and C5DTR7_ZYGRC and C5E1E5_ZYGRC and C5DZW6_ZYGRC

14. succinate dehydrogenase (ubiquinone-6) (reversible) (No1) (r_1021_REVNo1)
   fumarate [mitochondrion] + ubiquinol-6 [mitochondrion] + 4.6296e-06 prot_C5DSX9 [cytoplasm] + 4.6296e-06 prot_C5DTR7 [cytoplasm] + 4.6296e-06 prot_C5DZW6 [cytoplasm] + 4.6296e-06 prot_C5E1E5 [cytoplasm] -> succinate [mitochondrion] + ubiquinone-6 [mitochondrion]
   Genes: ZYRO0C03828g and C5DTR7_ZYGRC and C5E1E5_ZYGRC and C5DZW6_ZYGRC